Pyridoxal 5'-phosphate salvage in Brucella oryzae

Class: Cofactor metabolism. Proteins placed by automatic annotation (unreviewed entries).

Sub-pathway: pyridoxal 5'-phosphate from pyridoxine 5'-phosphate
Step 1 of 1: pyridoxal 5'-phosphate synthase (EC 1.4.3.5). Genes: pdxH (C3731_15010, A0A2S7IXH1)
  pyridoxine 5'-phosphate + O2 = pyridoxal 5'-phosphate + H2O2 [RHEA:15149]
  pyridoxamine 5'-phosphate + O2 + H2O = pyridoxal 5'-phosphate + H2O2 + NH4(+) [RHEA:15817]
